Protein modification > glycosylation > N-linked glycosylation > paucimannosidic N-glycan formation
Petunia axillaris, MapMan bin assignment (PLAZA 5.0)

Identifier: 18.1.1.7
Parent bin: Protein modification > glycosylation > N-linked glycosylation
Child terms with annotated genes: Protein modification > glycosylation > N-linked glycosylation > paucimannosidic N-glycan formation > beta-N-acetylhexosaminidase (HEXO) (3)

Protein modification > glycosylation > N-linked glycosylation > paucimannosidic N-glycan formation > beta-N-acetylhexosaminidase (HEXO) (3):
Peaxi162Scf00015g02223, Peaxi162Scf00402g00936, Peaxi162Scf29894g00007
